Organism: Dulcicalothrix desertica PCC 7102. Proteins placed by automatic annotation (unreviewed entries).

Sub-pathway: S-methyl-5-thio-alpha-D-ribose 1-phosphate from S-methyl-5'-thioadenosine (phosphorylase route)
Step 1 of 1: S-methyl-5'-thioadenosine phosphorylase (EC 2.4.2.28). Genes: mtnP (DSM106972_091370, A0A3S1A7N1)
  S-methyl-5'-thioadenosine + phosphate = 5-(methylsulfanyl)-alpha-D-ribose 1-phosphate + adenine [RHEA:11852]

Sub-pathway: L-methionine from S-methyl-5-thio-alpha-D-ribose 1-phosphate
Step 1 of 6: S-methyl-5-thioribose-1-phosphate isomerase (EC 5.3.1.23). Genes: mtnA (DSM106972_018780, A0A433VNB2)
  5-(methylsulfanyl)-alpha-D-ribose 1-phosphate = 5-(methylsulfanyl)-D-ribulose 1-phosphate [RHEA:19989]
Step 2 of 6: methylthioribulose 1-phosphate dehydratase (EC 4.2.1.109). Genes: mtnB (DSM106972_084430, A0A3S1ABF5)
  5-(methylsulfanyl)-D-ribulose 1-phosphate = 5-methylsulfanyl-2,3-dioxopentyl phosphate + H2O [RHEA:15549]
Step 5 of 6: acireductone dioxygenase (Fe(2+)-requiring) (EC 1.13.11.54); acireductone dioxygenase (Ni(2+)-requiring) (EC 1.13.11.53). Genes: mtnD (DSM106972_084590, A0A433UU62)
  1,2-dihydroxy-5-(methylsulfanyl)pent-1-en-3-one + O2 = 4-methylsulfanyl-2-oxobutanoate + formate + 2 H(+) [RHEA:24504]
  1,2-dihydroxy-5-(methylsulfanyl)pent-1-en-3-one + O2 = 3-(methylsulfanyl)propanoate + CO + formate + 2 H(+) [RHEA:14161]

Pathway: L-methionine biosynthesis via salvage pathway (amino-acid biosynthesis) in Dulcicalothrix desertica PCC 7102.
